Pathway: Arginine and proline metabolism - Aeromicrobium sp. A1-2
KEGG pathway aeb00330
Organism: Aeromicrobium sp. A1-2 (Prokaryotes > Bacteria > Actinomycetota > Aeromicrobium)
Derived from the reference map by orthology, which does not show that the pathway is active here.
Class: Metabolism > Amino acid metabolism

Proline biosynthesis, glutamate => proline (module M00015, complete in this genome):
(1) L-Glutamate => L-Glutamyl 5-phosphate. ATP + L-Glutamate <=> ADP + L-Glutamyl 5-phosphate (R00239, EC 2.7.2.11). Catalysed by glutamate 5-kinase: C6I20_04300.
(2) L-Glutamyl 5-phosphate => L-Glutamate 5-semialdehyde. L-Glutamate 5-semialdehyde + Orthophosphate + NADP+ <=> L-Glutamyl 5-phosphate + NADPH + H+ (R03313, EC 1.2.1.41). Catalysed by glutamate-5-semialdehyde dehydrogenase: C6I20_04305.
(3) L-Glutamate 5-semialdehyde <=> (S)-1-Pyrroline-5-carboxylate. L-Glutamate 5-semialdehyde <=> (S)-1-Pyrroline-5-carboxylate + H2O (R03314). Non-enzymatic.
(4) (S)-1-Pyrroline-5-carboxylate <=> L-Proline. L-Proline + NADP+ <=> (S)-1-Pyrroline-5-carboxylate + NADPH + H+ (R01251, EC 1.5.1.2). Catalysed by pyrroline-5-carboxylate reductase: C6I20_00750.

Proline degradation, proline => glutamate (module M00970, complete in this genome):
(1) L-Proline => (S)-1-Pyrroline-5-carboxylate. L-Proline + Quinone <=> (S)-1-Pyrroline-5-carboxylate + Hydroquinone (R01253, EC 1.5.5.2). Catalysed by RHH-type transcriptional regulator, proline utilization regulon repressor / proline dehydrogenase / delta 1-pyrroline-5-carboxylate dehydrogenase: C6I20_01165, C6I20_06140.
(2) (S)-1-Pyrroline-5-carboxylate <=> L-Glutamate 5-semialdehyde. L-Glutamate 5-semialdehyde <=> (S)-1-Pyrroline-5-carboxylate + H2O (R03314). Non-enzymatic.
(3) L-Glutamate 5-semialdehyde => L-Glutamate. L-Glutamate 5-semialdehyde + NADP+ + H2O <=> L-Glutamate + NADPH + H+ (R13148, EC 1.2.1.88). Catalysed by RHH-type transcriptional regulator, proline utilization regulon repressor / proline dehydrogenase / delta 1-pyrroline-5-carboxylate dehydrogenase: C6I20_01165, C6I20_06140.

Proline metabolism (module M00972, partly present):
(1) L-Ornithine <=> L-Glutamate 5-semialdehyde. L-Ornithine + 2-Oxoglutarate <=> L-Glutamate 5-semialdehyde + L-Glutamate (R00667, EC 2.6.1.13). Catalysed by ornithine--oxo-acid transaminase: rocD (C6I20_07225).
(2) L-Glutamate 5-semialdehyde <=> (S)-1-Pyrroline-5-carboxylate. L-Glutamate 5-semialdehyde <=> (S)-1-Pyrroline-5-carboxylate + H2O (R03314). Non-enzymatic.
(3) (S)-1-Pyrroline-5-carboxylate <=> L-Proline. L-Proline + NAD+ <=> (S)-1-Pyrroline-5-carboxylate + NADH + H+ (R01248, EC 1.5.1.2). Catalysed by pyrroline-5-carboxylate reductase: C6I20_00750. Alternatively: Reaction R01251 (C6I20_00750), as in step 4 of module M00015.
(4) L-Proline => (S)-1-Pyrroline-5-carboxylate. Reaction R01253 (C6I20_01165, C6I20_06140), as in step 1 of module M00970.

Further reactions:
- N4-Acetylaminobutanal => 4-Acetamidobutanoate. N4-Acetylaminobutanal + NAD+ + H2O <=> 4-Acetamidobutanoate + NADH + H+ (R05050, EC 1.2.1.3). Catalysed by aldehyde dehydrogenase (NAD+): C6I20_02215.
- L-Arginine => L-Ornithine. L-Arginine + 2 H2O <=> L-Ornithine + CO2 + 2 Ammonia (R13308, EC 3.5.3.27). Catalysed by arginine dihydrolase: C6I20_01610.
- 4-Guanidinobutanamide => 4-Guanidinobutanoate. 4-Guanidinobutanamide + H2O <=> 4-Guanidinobutanoate + Ammonia (R03180, EC 3.5.1.4). Catalysed by amidase: C6I20_04770, C6I20_12160, C6I20_16750.
- Putrescine => 4-Aminobutyraldehyde. Putrescine + Oxygen + H2O <=> 4-Aminobutyraldehyde + Ammonia + Hydrogen peroxide (R01151, EC 1.4.3.10). Catalysed by putrescine oxidase: C6I20_10710.
- 4-Aminobutyraldehyde => 4-Aminobutanoate. 4-Aminobutyraldehyde + NADP+ + H2O <=> 4-Aminobutanoate + NADPH + H+ (R01986, EC 1.2.1.3). Catalysed by aldehyde dehydrogenase (NAD+): C6I20_02215.
- 4-Aminobutyraldehyde => 4-Aminobutanoate. 4-Aminobutyraldehyde + NAD+ + H2O <=> 4-Aminobutanoate + NADH + H+ (R02549, EC 1.2.1.3). Catalysed by aldehyde dehydrogenase (NAD+): C6I20_02215.
- N-Methylhydantoin <=> N-Carbamoylsarcosine. ATP + N-Methylhydantoin + 2 H2O <=> ADP + Orthophosphate + N-Carbamoylsarcosine (R03187, EC 3.5.2.14). Catalysed by N-methylhydantoinase A: C6I20_10905.
- L-Glutamate 5-semialdehyde => L-Glutamate. L-Glutamate 5-semialdehyde + NAD+ + H2O <=> L-Glutamate + NADH + H+ (R00245, EC 1.2.1.88). Catalysed by RHH-type transcriptional regulator, proline utilization regulon repressor / proline dehydrogenase / delta 1-pyrroline-5-carboxylate dehydrogenase: C6I20_01165, C6I20_06140.
- (S)-1-Pyrroline-5-carboxylate => L-Glutamate. (S)-1-Pyrroline-5-carboxylate + NAD+ + 2 H2O <=> L-Glutamate + NADH + H+ (R00707, EC 1.2.1.88). Catalysed by RHH-type transcriptional regulator, proline utilization regulon repressor / proline dehydrogenase / delta 1-pyrroline-5-carboxylate dehydrogenase: C6I20_01165, C6I20_06140.
- L-1-Pyrroline-3-hydroxy-5-carboxylate => Hydroxyproline. Hydroxyproline + NAD+ <=> L-1-Pyrroline-3-hydroxy-5-carboxylate + NADH + H+ (R03291, EC 1.5.1.2). Catalysed by pyrroline-5-carboxylate reductase: C6I20_00750.
- L-1-Pyrroline-3-hydroxy-5-carboxylate => Hydroxyproline. Hydroxyproline + NADP+ <=> L-1-Pyrroline-3-hydroxy-5-carboxylate + NADPH + H+ (R03293, EC 1.5.1.2). Catalysed by pyrroline-5-carboxylate reductase: C6I20_00750.
- L-4-Hydroxyglutamate semialdehyde => L-erythro-4-Hydroxyglutamate. L-erythro-4-Hydroxyglutamate + NADH + H+ <=> L-4-Hydroxyglutamate semialdehyde + NAD+ + H2O (R05051, EC 1.2.1.88). Catalysed by RHH-type transcriptional regulator, proline utilization regulon repressor / proline dehydrogenase / delta 1-pyrroline-5-carboxylate dehydrogenase: C6I20_01165, C6I20_06140.
- L-1-Pyrroline-3-hydroxy-5-carboxylate => L-erythro-4-Hydroxyglutamate. L-1-Pyrroline-3-hydroxy-5-carboxylate + NAD+ + 2 H2O <=> L-erythro-4-Hydroxyglutamate + NADH + H+ (R04444, EC 1.2.1.88). Catalysed by RHH-type transcriptional regulator, proline utilization regulon repressor / proline dehydrogenase / delta 1-pyrroline-5-carboxylate dehydrogenase: C6I20_01165, C6I20_06140.
- L-1-Pyrroline-3-hydroxy-5-carboxylate => L-erythro-4-Hydroxyglutamate. L-1-Pyrroline-3-hydroxy-5-carboxylate + NADP+ + 2 H2O <=> L-erythro-4-Hydroxyglutamate + NADPH + H+ (R04445, EC 1.2.1.88). Catalysed by RHH-type transcriptional regulator, proline utilization regulon repressor / proline dehydrogenase / delta 1-pyrroline-5-carboxylate dehydrogenase: C6I20_01165, C6I20_06140.
- L-Ornithine <=> L-Proline. L-Ornithine <=> L-Proline + Ammonia (R00671, EC 4.3.1.12). Catalysed by ornithine cyclodeaminase: C6I20_14005.
- Peptide => L-Proline. Peptide + H2O <=> L-Proline + Peptide (R00135, EC 3.4.11.5). Catalysed by proline iminopeptidase: pip (C6I20_03585).

Modules complete in this genome:
- Proline biosynthesis, glutamate => proline (M00015)
- Proline degradation, proline => glutamate (M00970)
